L-cysteine biosynthesis in Paracoccus sphaerophysae

Class: Amino-acid biosynthesis. Proteins placed by automatic annotation (unreviewed entries).

Sub-pathway: L-cysteine from L-serine
Step 1 of 2: serine O-acetyltransferase (EC 2.3.1.30). Genes: IC63_15080 (A0A099EWB5)
  L-serine + acetyl-CoA = O-acetyl-L-serine + CoA [RHEA:24560]
